DNA damage response > DNA damage sensing and signalling > DNA damage checkpoint activation > ATR-ATRIP DNA damage sensor complex
Punica granatum, MapMan bin assignment (PLAZA 5.0)

Identifier: 14.1.3.1
Parent bin: DNA damage response > DNA damage sensing and signalling > DNA damage checkpoint activation
Child terms with annotated genes: DNA damage response > DNA damage sensing and signalling > DNA damage checkpoint activation > ATR-ATRIP DNA damage sensor complex > kinase component ATR (1); DNA damage response > DNA damage sensing and signalling > DNA damage checkpoint activation > ATR-ATRIP DNA damage sensor complex > kinase co-activator component ATRIP (1)

DNA damage response > DNA damage sensing and signalling > DNA damage checkpoint activation > ATR-ATRIP DNA damage sensor complex > kinase component ATR (1):
- PGR142G2610

DNA damage response > DNA damage sensing and signalling > DNA damage checkpoint activation > ATR-ATRIP DNA damage sensor complex > kinase co-activator component ATRIP (1):
PGR042G2343
